Nucleotide metabolism > purines > salvage pathway > adenine phosphoribosyltransferase
Acer truncatum, MapMan bin assignment (PLAZA 5.0)

Identifier: 6.1.3.1
Parent bin: Nucleotide metabolism > purines > salvage pathway

Genes assigned to this bin (3):
- Atru.chr13.817
- Atru.chr7.2444
- Atru.chr9.1364
